Tyrosine metabolism - Kwoniella europaea
KEGG pathway ker00350
Organism: Kwoniella europaea (Eukaryotes > Fungi > Basidiomycetes > Tremellomycetes)
The steps and any description are KEGG's general ones. This genome's genes are matched to them by orthology.
Class: Metabolism > Amino acid metabolism

## Reactions
* L-Tyrosine <=> 3-(4-Hydroxyphenyl)pyruvate. L-Tyrosine + 2-Oxoglutarate <=> 3-(4-Hydroxyphenyl)pyruvate + L-Glutamate (R00734, EC 2.6.1.1, 2.6.1.5, 2.6.1.57, 2.6.1.9). Catalysed by tyrosine aminotransferase: V865_004552 (91103353); histidinol-phosphate aminotransferase: V865_008249 (91107050); aromatic amino acid aminotransferase I / 2-aminoadipate transaminase: V865_001887 (91100691), V865_006494 (91105295), V865_008211 (91107012); aspartate aminotransferase, mitochondrial: V865_005238 (91104039), V865_005242 (91104043).
* 3,4-Dihydroxy-L-phenylalanine => Dopamine. 3,4-Dihydroxy-L-phenylalanine <=> Dopamine + CO2 (R02080, EC 4.1.1.28). Catalysed by aromatic-L-amino-acid/L-tryptophan decarboxylase: V865_005925 (91104726).
* L-Tyrosine => Tyramine. L-Tyrosine <=> Tyramine + CO2 (R00736, EC 4.1.1.28). Catalysed by aromatic-L-amino-acid/L-tryptophan decarboxylase: V865_005925.
* Tyramine => 4-Hydroxyphenylacetaldehyde. Tyramine + H2O + Oxygen <=> 4-Hydroxyphenylacetaldehyde + Ammonia + Hydrogen peroxide (R02382, EC 1.4.3.21). Catalysed by primary-amine oxidase: V865_000004 (91098808), V865_000198 (91099002), V865_000372 (91099176), V865_005104 (91103905), V865_005290 (91104091), V865_008344 (91107145).
* 3-Fumarylpyruvate => Pyruvate + Fumarate. 3-Fumarylpyruvate + H2O <=> Fumarate + Pyruvate (R01085, EC 3.7.1.5). Catalysed by acylpyruvate hydrolase: V865_005660 (91104461).
* 2,4-Dihydroxyhept-2-enedioate => Succinate semialdehyde. Succinate semialdehyde + Pyruvate <=> 2,4-Dihydroxyhept-2-enedioate (R01647, EC 4.1.2.52). Catalysed by 4-hydroxy-2-oxoheptanedioate aldolase: V865_003189 (91101993), V865_003198 (91102002), V865_006517 (91105318), V865_007670 (91106471).
* Succinate semialdehyde => Succinate. Succinate semialdehyde + NAD+ + H2O <=> Succinate + NADH + H+ (R00713, EC 1.2.1.16). Catalysed by succinate-semialdehyde dehydrogenase / glutarate-semialdehyde dehydrogenase: V865_005934 (91104735), V865_006065 (91104866).
* Succinate semialdehyde => Succinate. Succinate semialdehyde + NADP+ + H2O <=> Succinate + NADPH + H+ (R00714, EC 1.2.1.16, 1.2.1.79). Catalysed by succinate-semialdehyde dehydrogenase / glutarate-semialdehyde dehydrogenase: V865_005934, V865_006065.
* Dopamine => 3,4-Dihydroxyphenylacetaldehyde. Dopamine + H2O + Oxygen <=> 3,4-Dihydroxyphenylacetaldehyde + Ammonia + Hydrogen peroxide (R04300, EC 1.4.3.21). Catalysed by primary-amine oxidase: V865_000004, V865_000198, V865_000372, V865_005104, V865_005290, V865_008344.
* 3,4-Dihydroxyphenylethyleneglycol <=> 3,4-Dihydroxymandelaldehyde. 3,4-Dihydroxyphenylethyleneglycol + NAD+ <=> 3,4-Dihydroxymandelaldehyde + NADH + H+ (R04880, EC 1.1.1.1). Catalysed by S-(hydroxymethyl)glutathione dehydrogenase / alcohol dehydrogenase: V865_007863 (91106664); alcohol dehydrogenase, propanol-preferring: V865_000158 (91098962).

## Other genes on the map
* V865_000699 (91099503)
